L-threonine biosynthesis in Clostridium cylindrosporum DSM 605

Class: Amino-acid biosynthesis. Proteins placed by automatic annotation (unreviewed entries).

Sub-pathway: L-threonine from L-aspartate
Step 1 of 5: aspartate kinase (EC 2.7.2.4). Genes: yclM (CLCY_6c00330, A0A0J8DBE2), dapG (CLCY_7c01000, A0A0J8DFW0)
  L-aspartate + ATP = 4-phospho-L-aspartate + ADP [RHEA:23776]
Step 2 of 5: aspartate-semialdehyde dehydrogenase (EC 1.2.1.11). Genes: asd (CLCY_11c00100, A0A0J8G4S1)
  L-aspartate 4-semialdehyde + phosphate + NADP(+) = 4-phospho-L-aspartate + NADPH + H(+) [RHEA:24284]
Step 3 of 5: homoserine dehydrogenase (EC 1.1.1.3). Genes: hom (CLCY_6c00340, A0A0J8DG58)
  L-homoserine + NADP(+) = L-aspartate 4-semialdehyde + NADPH + H(+) [RHEA:15761]
Step 4 of 5: homoserine kinase (EC 2.7.1.39). Genes: thrB (CLCY_5c01920, A0A0J8DFJ6)
  L-homoserine + ATP = O-phospho-L-homoserine + ADP + H(+) [RHEA:13985]
Step 5 of 5: threonine synthase (EC 4.2.3.1). Genes: thrC (CLCY_5c01930, A0A0J8DFC4)
  O-phospho-L-homoserine + H2O = L-threonine + phosphate [RHEA:10840]
